# Nucleotide metabolism > purines > catabolism > guanosine deaminase (GSDA)

Organism: Arabidopsis thaliana
Source: MapMan bin assignment (PLAZA 5.0)

Genes assigned to this bin (2):
- AT5G28050 (Cytidine/deoxycytidylate deaminase family protein)
- AT3G05300 (Cytidine/deoxycytidylate deaminase family protein)

Identifier: 6.1.5.2
Parent bin: Nucleotide metabolism > purines > catabolism
